# Cell wall organisation > hemicellulose > heteromannan > biosynthesis > mannan synthase activities

Organism: Zostera marina
Source: MapMan bin assignment (PLAZA 5.0)

Cell wall organisation > hemicellulose > heteromannan > biosynthesis > mannan synthase activities > mannan synthase (CSLA) (4):
Zosma03g33060 Zosma03g33080 Zosma02g00840 Zosma02g22020

Identifier: 21.2.3.1.1
Parent bin: Cell wall organisation > hemicellulose > heteromannan > biosynthesis
Child terms with annotated genes: Cell wall organisation > hemicellulose > heteromannan > biosynthesis > mannan synthase activities > mannan synthase (CSLA) (4)
